Organism: Loxodonta africana. Proteins placed by automatic annotation (unreviewed entries).

Member: protein xylosyltransferase (EC 2.4.2.26). Genes: ENSLAFG00000009189.2 (G3T3A7), ENSLAFG00000013818.4 (G3TC23)
  L-seryl-[protein] + UDP-alpha-D-xylose = 3-O-(beta-D-xylosyl)-L-seryl-[protein] + UDP + H(+) [RHEA:50192]

Pathway: chondroitin sulfate biosynthesis (glycan metabolism) in Loxodonta africana.
